Oxidative phosphorylation in Caballeronia cordobensis

Class: Energy metabolism. Proteins placed by automatic annotation (unreviewed entries).

Member: cytochrome-c oxidase (EC 7.1.1.9). Genes: AWB70_00291 (A0A158EVZ4), AWB70_04216 (A0A158I4M2)
  4 Fe(II)-[cytochrome c] + O2 + 8 H(+)(in) = 4 Fe(III)-[cytochrome c] + 2 H2O + 4 H(+)(out) [RHEA:11436]
